MapMan bin: Photosynthesis > photophosphorylation > ATP synthase complex > membrane CF0 subcomplex > subunit a
Species: Sorghum bicolor
Database: MapMan bin assignment (PLAZA 5.0)
Identifier: 1.1.9.1.1
Parent bin: Photosynthesis > photophosphorylation > ATP synthase complex > membrane CF0 subcomplex

Genes assigned to this bin (1):
- atpI (ATP synthase CF0 A subunit)
